Organism: Saccharum spontaneum
Source: MapMan bin assignment (PLAZA 5.0)

Kleisin-like bridging component (9):
Sspon.06G0001770-2C, Sspon.04G0015970-2C, Sspon.06G0001770-3D, Sspon.04G0015970-3D, Sspon.08G0019750-2D, Sspon.04G0015980-2B, Sspon.08G0019750-1B, Sspon.04G0015970-1A, Sspon.06G0001770-1A

Ubiquitin ligase component (7):
Sspon.05G0020450-2B, Sspon.05G0020450-1P, Sspon.05G0020450-1A, Sspon.05G0020450-3C, Sspon.07G0017350-1A, Sspon.07G0017350-2D, Sspon.05G0020450-4D

Component (7):
Sspon.04G0003680-3D, Sspon.02G0024060-3D, Sspon.04G0003680-1A, Sspon.02G0024060-1A, Sspon.04G0003680-2C, Sspon.04G0022760-1B, Sspon.02G0024060-2B

MapMan bin: DNA damage response > homologous recombination repair (HR) > Smc5-Smc6 complex > NSE1-NSE3-NSE4 subcomplex
Identifier: 14.3.6.2
Parent bin: DNA damage response > homologous recombination repair (HR) > Smc5-Smc6 complex
Child terms with annotated genes: DNA damage response > homologous recombination repair (HR) > Smc5-Smc6 complex > NSE1-NSE3-NSE4 subcomplex > Kleisin-like bridging component NSE4 (9); DNA damage response > homologous recombination repair (HR) > Smc5-Smc6 complex > NSE1-NSE3-NSE4 subcomplex > ubiquitin ligase component NSE1 (7); DNA damage response > homologous recombination repair (HR) > Smc5-Smc6 complex > NSE1-NSE3-NSE4 subcomplex > component NSE3 (7)
